Regulon: AA61G00485 targets
Species: Aethionema arabicum
Database: PlantRegMap
Method: promoter motif matches that lie in conserved elements or pass the FunTFBS conservation filter

Targets with a functional binding site (FunTFBS) (40):
AA10G00322, AA1193G00001, AA12G00035, AA12G00043, AA168G00027, AA18G00176, AA200G00004, AA21G00003, AA21G00149, AA22G00050, AA24G00010, AA26G00577, AA27G00211, AA29G00061, AA29G00300, AA29G00301, AA2G00048, AA32G00101, AA32G00124, AA32G00490, AA32G00657, AA33G00066, AA33G00180, AA37G00015, AA37G00107,
AA37G00146, AA39G00713, AA3G00136, AA3G00137, AA40G00154, AA46G00190, AA4G00134, AA4G00215, AA53G00884, AA5G00045, AA61G00434, AA65G00129, AA70G00027, AA72G00024, AA87G00369

Targets with a motif in a conserved element (166):
AA102G00034, AA108G00004, AA10G00141, AA10G00142, AA10G00268, AA10G00298, AA10G00299, AA10G00300, AA112G00012, AA114G00025, AA118G00029, AA118G00048, AA11G00009, AA11G00065, AA1208G00001, AA12G00136, AA1352G00001, AA135G00011, AA13G00009, AA143G00010, AA14G00057, AA1576G00001, AA15G00027, AA15G00181, AA15G00200,
AA16G00042, AA16G00043, AA18G00130, AA18G00175, AA19G00110, AA19G00258, AA1G00118, AA1G00124, AA208G00002, AA20G00039, AA218G00006, AA21G00073, AA21G00297, AA21G00434, AA26G00059, AA26G00170, AA26G00349, AA26G00427, AA26G00582, AA26G00683, AA26G00706, AA26G00773, AA29G00022, AA29G00197, AA29G00270,
AA2G00223, AA2G00230, AA30G00288, AA31G00079, AA31G00080, AA31G00201, AA31G00539, AA31G00658, AA31G00895, AA32G00219, AA32G00357, AA32G00437, AA32G00511, AA32G00551, AA32G00552, AA32G00973, AA32G01045, AA32G01088, AA32G01110, AA32G01209, AA336G00006, AA336G00008, AA33G00182, AA356G00002, AA35G00019,
AA37G00109, AA37G00144, AA39G00111, AA39G00255, AA39G00327, AA39G00403, AA39G00418, AA39G00431, AA39G00683, AA3G00167, AA40G00400, AA40G00586, AA40G00641, AA40G00647, AA43G00008, AA44G00314, AA44G00373, AA44G00418, AA44G00474, AA44G00501, AA44G00556, AA46G00107, AA46G00167, AA49G00041, AA4G00062,
AA528G00004, AA52G00017, AA53G00197, AA53G00199, AA53G00200, AA53G00210, AA53G00261, AA53G00673, AA53G00907, AA53G00908, AA53G01100, AA53G01163, AA53G01209, AA53G01221, AA53G01222, AA53G01223, AA53G01224, AA53G01329, AA549G00002, AA54G00232, AA54G00355, AA56G00027, AA57G00064, AA57G00068, AA57G00073,
AA5G00179, AA5G00241, AA60G00079, AA61G00374, AA61G00672, AA61G00677, AA62G00063, AA65G00234, AA65G00248, AA66G00016, AA67G00016, AA68G00029, AA6G00133, AA6G00152, AA6G00240, AA6G00335, AA743G00001, AA75G00030, AA78G00026, AA78G00027, AA79G00013, AA79G00024, AA7G00141, AA814G00003, AA81G00020,
AA87G00319, AA87G00344, AA87G00346, AA89G00009, AA89G00033, AA8G00042, AA8G00056, AA8G00103, AA8G00115, AA8G00239, AA8G00246, AA8G00279, AA93G00030, AA93G00089, AA93G00174, AA97G00013
